MapMan bin: Nucleotide metabolism > purines > catabolism > 5'-nucleotidase
Species: Ostreococcus lucimarinus
Database: MapMan bin assignment (Mercator4 X4, Ensembl Plants 39)
Identifier: 6.1.2.1
Parent bin: Nucleotide metabolism > purines > catabolism

Genes assigned to this bin (1):
- OSTLU_1996 (hypothetical protein)
